Cytoskeleton organisation > microtubular network > Kinesin microtubule-based motor protein activities > motor protein (Kinesin-1)
Helianthus annuus, MapMan bin assignment (PLAZA 5.0)

Identifier: 20.1.3.1
Parent bin: Cytoskeleton organisation > microtubular network > Kinesin microtubule-based motor protein activities

Genes assigned to this bin (1):
- HanXRQChr04g0113271
